# External stimuli response > pathogen > defense mechanisms > systemic acquired resistance (SAR) > pipecolic acid metabolism

Organism: Hordeum vulgare
Source: MapMan bin assignment (PLAZA 5.0)

External stimuli response > pathogen > defense mechanisms > systemic acquired resistance (SAR) > pipecolic acid metabolism > cyclodeaminase (SARD4) (1):
- Horvu_MOREX_1H01G312100

External stimuli response > pathogen > defense mechanisms > systemic acquired resistance (SAR) > pipecolic acid metabolism > pipecolate N-hydroxylase (FMO1) (3):
- Horvu_MOREX_4H01G449300
- Horvu_MOREX_4H01G449500
- Horvu_MOREX_4H01G449000

External stimuli response > pathogen > defense mechanisms > systemic acquired resistance (SAR) > pipecolic acid metabolism > pipecolate oxidase (SOX) (3):
Horvu_MOREX_2H01G159900, Horvu_MOREX_5H01G437200, Horvu_MOREX_5H01G437800

Identifier: 26.9.3.1.5
Parent bin: External stimuli response > pathogen > defense mechanisms > systemic acquired resistance (SAR)
Child terms with annotated genes: External stimuli response > pathogen > defense mechanisms > systemic acquired resistance (SAR) > pipecolic acid metabolism > cyclodeaminase (SARD4) (1); External stimuli response > pathogen > defense mechanisms > systemic acquired resistance (SAR) > pipecolic acid metabolism > pipecolate N-hydroxylase (FMO1) (3); External stimuli response > pathogen > defense mechanisms > systemic acquired resistance (SAR) > pipecolic acid metabolism > pipecolate oxidase (SOX) (3)
